UMP biosynthesis via salvage pathway in Blautia wexlerae

Class: Pyrimidine metabolism. Proteins placed by automatic annotation (unreviewed entries).

Sub-pathway: uracil from uridine (phosphorylase route)
Step 1 of 1: uridine phosphorylase (EC 2.4.2.3); pyrimidine-nucleoside phosphorylase (EC 2.4.2.2). Genes: udp (BWLFYP14_02808, A0A174D2R1)
  uridine + phosphate = alpha-D-ribose 1-phosphate + uracil [RHEA:24388]

Sub-pathway: UMP from uracil
Step 1 of 1: uracil phosphoribosyltransferase (EC 2.4.2.9). Genes: upp (BWLFYP14_03377, A0A564WZE9)
  UMP + diphosphate = 5-phospho-alpha-D-ribose 1-diphosphate + uracil [RHEA:13017]
